A KEGG organism pathway
Organism: Ochotona princeps (American pika) (Eukaryotes > Animals > Mammals > Lagomorpha)
Derived from the reference map by orthology, which does not show that the pathway is active here.

## Interactions and regulation (reference wiring, genes placed by orthology)
ATM phosphorylates BRCA1.
BRCA1 binds BRIP1, BARD1, RBBP8 and ABRAXAS1.
BRCA1 is linked to BRCA2 and SEM1/101522128 [SHFM1]/101527416 [SHFM1] (relation type not given).
RBBP8 binds MRE11.
BRIP1 binds TOPBP1.
BRCA2 binds SEM1/101522128 [SHFM1]/101527416 [SHFM1].
RAD50 binds MRE11 and RBBP8.
RAD50 is linked to 101528340 [NBN] (relation type not given).
BABAM1 binds BABAM2, BRCC3 and ABRAXAS1.
BABAM1 is linked to UIMC1 (relation type not given).
SYCP3 inhibits BRCA2.

## Genes
PNPT1 (101530174): polyribonucleotide nucleotidyltransferase 1, mitochondrial [K00962; EC 2.7.7.8]
CDK1 (101530358): cyclin-dependent kinase 1 [K02087; EC 2.7.11.22, 2.7.11.23]
CDK2 (101516195): cyclin-dependent kinase 2 isoform X1 [K02206; EC 2.7.11.22]
MCM5 (101516438): DNA replication licensing factor MCM5 [K02209; EC 5.6.2.3]
MCM7 (101525356): DNA replication licensing factor MCM7 isoform X1 [K02210; EC 5.6.2.3]
MCM4 (101536480): DNA replication licensing factor MCM4 [K02212; EC 5.6.2.3]
CHEK1 (101533794): serine/threonine-protein kinase Chk1 [K02216; EC 2.7.11.1]
POLD1 (101516701): DNA polymerase delta catalytic subunit [K02327; EC 2.7.7.7]
POLD2 (101521943): DNA polymerase delta subunit 2 [K02328]
MCM2 (101520493): DNA replication licensing factor MCM2 [K02540; EC 5.6.2.3]
MCM3 (101531600): DNA replication licensing factor MCM3 isoform X1 [K02541; EC 5.6.2.3]
MCM6 (101520591): DNA replication licensing factor MCM6 [K02542; EC 5.6.2.3]
RAD1 (101518863): cell cycle checkpoint protein RAD1 [K02830; EC 3.1.11.2]
101519123: single-strand DNA-binding protein [K03111]
SSBP1 (101525219): single-stranded DNA-binding protein, mitochondrial [K03111]
TOP3A (101517039): DNA topoisomerase 3-alpha [K03165; EC 5.6.2.1]
TOP3B (101535056): DNA topoisomerase 3-beta-1 [K03165; EC 5.6.2.1]
POLD3 (101534639): DNA polymerase delta subunit 3 [K03504]
POLD4 (101524368): DNA polymerase delta subunit 4 [K03505]
TP53 (101528346): cellular tumor antigen p53 [K04451]
RAD51 (101518988): DNA repair protein RAD51 homolog 1 [K04482]
ATM (101532614): serine-protein kinase ATM [K04728; EC 2.7.11.1]
ATR (101519401): serine/threonine-protein kinase ATR [K06640; EC 2.7.11.1]
CHEK2 (101527828): serine/threonine-protein kinase Chk2 [K06641; EC 2.7.11.1]
RAD17 (101526970): cell cycle checkpoint protein [K06662]
RPA1 (101528587): replication protein A 70 kDa DNA-binding subunit [K07466]
MLH1 (101517248): DNA mismatch repair protein Mlh1 [K08734]
MSH6 (101530044): DNA mismatch repair protein Msh6 isoform X1 [K08737]
BRCA2 (101531225): breast cancer type 2 susceptibility protein [K08775]
MUS81 (101528353): crossover junction endonuclease MUS81 [K08991; EC 3.1.22.-]
SLX4 (101535288): structure-specific endonuclease subunit SLX4 (BTB/POZ domain-containing protein 12) [K10484]
UBE2N (101517310): ubiquitin-conjugating enzyme E2 N [K10580; EC 2.3.2.23]
HERC2 (101518021): E3 ubiquitin-protein ligase HERC2 [K10595; EC 2.3.2.26]
BRCA1 (101523476): breast cancer type 1 susceptibility protein [K10605; EC 2.3.2.27]
RAD18 (101528857): E3 ubiquitin-protein ligase RAD18 [K10627; EC 2.3.2.27]
RNF8 (101523944): E3 ubiquitin-protein ligase RNF8 [K10667; EC 2.3.2.27]
BARD1 (101533858): BRCA1-associated RING domain protein 1 [K10683]
TOPBP1 (101526534): topoisomerase (DNA) II binding protein 1 [K10728]
RECQL4 (101528210): ATP-dependent DNA helicase Q4 [K10730; EC 5.6.2.4]
RPA2 (101531988): replication protein A 32 kDa subunit isoform X2 [K10739]
RPA3 (101518289): replication protein A 14 kDa subunit [K10740]
DNA2 (101535758): DNA replication ATP-dependent helicase/nuclease DNA2 [K10742; EC 5.6.2.3, 3.1.-.-]
EXO1 (101526210): exonuclease 1 [K10746; EC 3.1.-.-]
LIG1 (101517199): DNA ligase 1 [K10747; EC 6.5.1.1, 6.5.1.6, 6.5.1.7]
MRE11 (101520007): double-strand break repair protein MRE11 [K10865]
RAD50 (101536334): DNA repair protein RAD50 [K10866; EC 3.6.-.-]
101528340: nibrin [K10867]
RAD51B (101520093): RAD51-like protein 1 [K10869]
RAD51D (101517095): RAD51-like protein 3 [K10871]
RAD52 (101536553): DNA repair and recombination protein RAD52 [K10873]
RAD54L (101528765): DNA repair and recombination protein RAD54 and RAD54-like protein [K10875; EC 5.6.2.-]
RAD54B (101526611): DNA repair and recombination protein RAD54B [K10877; EC 5.6.2.-]
XRCC2 (101534900): DNA-repair protein XRCC2 [K10879]
XRCC3 (101516584): DNA-repair protein XRCC3 [K10880]
101522128: LOW QUALITY PROTEIN: 26S proteasome complex subunit SEM1-like [K10881]
101527416: 26S proteasome complex subunit SEM1-like [K10881]
SEM1 (101536570): 26S proteasome complex subunit SEM1 [K10881]
FANCM (101527300): fanconi anemia group M protein [K10896]
WRN (101522073): Werner syndrome ATP-dependent helicase [K10900; EC 5.6.2.4]
BLM (101534839): Bloom syndrome protein [K10901; EC 5.6.2.4]
HUS1 (101536569): HUS1 checkpoint protein [K10903]
ATRIP (101532922): ATR interacting protein [K10905]
RMI1 (101518371): RecQ-mediated genome instability protein 1 [K10990]
RAD9A (101524835): cell cycle checkpoint control protein RAD9A [K10994; EC 3.1.11.2]
RTEL1 (101516019): LOW QUALITY PROTEIN: regulator of telomere elongation helicase 1 [K11136; EC 5.6.2.3]
101516259: histone H2AX [K11251]
101516897: histone H2A.V isoform X1 [K11251]
101518236: histone H2A type 2-A [K11251]
101518458: core histone macro-H2A.2 [K11251]
101518478: histone H2A type 2-A [K11251]
101519443: histone H2A type 2-C [K11251]
101519693: histone H2A type 2-B [K11251]
101520619: histone H2A type 1 [K11251]
101520685: histone H2A type 1-A [K11251]
101521757: histone H2A type 1-like [K11251]
101522256: histone H2A type 1 [K11251]
101522990: histone H2A type 1-H [K11251]
101524346: histone H2A.J [K11251]
101530371: core histone macro-H2A.1 isoform X1 [K11251]
101531238: histone H2A type 1-H-like [K11251]
101532100: histone H2A type 1-E-like [K11251]
101532457: histone H2A-Bbd type 1-like [K11251]
101532700: histone H2A-Bbd type 1-like [K11251]
101533017: histone H2A type 3 [K11251]
101533038: LOW QUALITY PROTEIN: histone H2A.Z [K11251]
101534137: histone H2A-Bbd type 1-like [K11251]
101536732: histone H2A.Z-like [K11251]
105941790: histone H2A.Z-like [K11251]
105942505: histone H2A type 1-H [K11251]
PDS5A (101519985): sister chromatid cohesion protein PDS5 homolog A isoform X1 [K11267]
PDS5B (101531401): sister chromatid cohesion protein PDS5 homolog B isoform X1 [K11267]
101518929: histone H1.10 [K11275]
H1-5 (101521106): histone H1.5 isoform X1 [K11275]
101529056: histone H1.0 [K11275]
H1-4 (101529908): histone H1.3 [K11275]
H1-4 (101531400): histone H1.4 [K11275]
H1-2 (101531632): histone H1.2 [K11275]
H1-1 (101532342): histone H1.1 [K11275]
H1-6 (105942501): histone H1t [K11275]
BRCC3 (101529748): lys-63-specific deubiquitinase BRCC36 isoform X1 [K11864; EC 3.4.19.-]
BABAM2 (101521697): BRISC and BRCA1-A complex member 2 isoform X1 [K12173]
SLX1A (101533018): structure-specific endonuclease subunit SLX1 [K15078; EC 3.6.1.-]
PIF1 (101523334): ATP-dependent DNA helicase PIF1 [K15255; EC 5.6.2.3]
GEN1 (101516577): holliday junction resolvase GEN1/YEN1 [K15338; EC 3.1.-.-]
BRIP1 (101517918): LOW QUALITY PROTEIN: Fanconi anemia group J protein [K15362; EC 5.6.2.3]
RMI2 (101519363): RecQ-mediated genome instability protein 2 [K15365]
PIAS4 (101529728): E3 SUMO-protein ligase PIAS4 isoform X1 [K16065; EC 2.3.2.27]
SYCP3 (101528327): synaptonemal complex protein 3 [K19528]
RBBP8 (101529345): DNA endonuclease RBBP8 [K20773; EC 3.1.-.-]
ABRAXAS1 (101530216): BRCA1-A complex subunit Abraxas [K20774]
UIMC1 (101524175): BRCA1-A complex subunit RAP80 [K20775]
BABAM1 (101531292): BRISC and BRCA1-A complex member 1 [K20776]
RNF168 (101522357): E3 ubiquitin-protein ligase RNF168 [K20779; EC 2.3.2.31]
101524411: E3 ubiquitin-protein ligase RNF168-like [K20779; EC 2.3.2.31]
MDC1 (101523164): mediator of DNA damage checkpoint protein 1 [K20780]
TP53BP1 (101530981): tumor suppressor p53-binding protein 1 [K20915]
NSMCE2 (101521298): E3 SUMO-protein ligase NSE2 [K22756; EC 2.3.2.-]
FIGNL1 (101533969): fidgetin-like protein 1 [K22766; EC 5.6.2.-]
SMC5 (101529553): structural maintenance of chromosomes protein 5 [K22803]
SMC6 (101516343): structural maintenance of chromosomes protein 6 [K22804]
SPIDR (101519994): DNA repair-scaffolding protein [K22806]
NSMCE1 (101525599): non-structural maintenance of chromosomes element 1 homolog isoform X1 [K22817; EC 2.3.2.27]
101533876: LOW QUALITY PROTEIN: non-structural maintenance of chromosomes element 1 homolog [K22817; EC 2.3.2.27]
NSMCE3 (101532192): non-structural maintenance of chromosomes element 3 [K22823]
NSMCE4A (101522697): non-structural maintenance of chromosomes element 4 [K22825]
ZSWIM7 (101535819): zinc finger SWIM domain-containing protein 7 [K25770]

The pathway described above: Homologous recombination - Ochotona princeps (American pika)
KEGG pathway opi03440
Class: Genetic Information Processing > Replication and repair
